Chloroalkane and chloroalkene degradation - Aulosira laxa
KEGG pathway alax00625
Organism: Aulosira laxa (Prokaryotes > Bacteria > Cyanobacteriota > Aulosira)
The steps and any description are KEGG's general ones. This genome's genes are matched to them by orthology.
Class: Metabolism > Xenobiotics biodegradation and metabolism

## Reactions
  Chloroacetaldehyde => Chloroacetic acid. Chloroacetaldehyde + NAD+ + H2O <=> Chloroacetic acid + NADH + H+ (R05286, EC 1.2.1.3). Catalysed by aldehyde dehydrogenase (NAD+): NIES50_19680, NIES50_44550.
  Chloroacetic acid => Glycolate. Chloroacetic acid + H2O <=> Glycolate + Hydrochloric acid (R05287, EC 3.8.1.2). Catalysed by 2-haloacid dehalogenase: NIES50_15920.
  trans-3-Chloro-2-propene-1-ol => trans-3-Chloroallyl aldehyde. trans-3-Chloro-2-propene-1-ol + NAD+ <=> trans-3-Chloroallyl aldehyde + NADH + H+ (R05233, EC 1.1.1.1). Catalysed by S-(hydroxymethyl)glutathione dehydrogenase / alcohol dehydrogenase: NIES50_22950; acetaldehyde dehydrogenase / alcohol dehydrogenase: NIES50_38320; alcohol dehydrogenase, propanol-preferring: NIES50_57490.
  trans-3-Chloroallyl aldehyde => trans-3-Chloroacrylic acid. trans-3-Chloroallyl aldehyde + H2O <=> trans-3-Chloroacrylic acid + 2 H+ (R05237, EC 1.2.1.3). Catalysed by aldehyde dehydrogenase (NAD+): NIES50_19680, NIES50_44550.
  cis-3-Chloro-2-propene-1-ol => cis-3-Chloroallyl aldehyde. cis-3-Chloro-2-propene-1-ol + NAD+ <=> cis-3-Chloroallyl aldehyde + NADH + H+ (R05234, EC 1.1.1.1). Catalysed by S-(hydroxymethyl)glutathione dehydrogenase / alcohol dehydrogenase: NIES50_22950; acetaldehyde dehydrogenase / alcohol dehydrogenase: NIES50_38320; alcohol dehydrogenase, propanol-preferring: NIES50_57490.
  cis-3-Chloroallyl aldehyde => cis-3-Chloroacrylic acid. cis-3-Chloroallyl aldehyde + H2O <=> cis-3-Chloroacrylic acid + 2 H+ (R05238, EC 1.2.1.3). Catalysed by aldehyde dehydrogenase (NAD+): NIES50_19680, NIES50_44550.
  Acetylene => Ethylene. Acetylene + Reduced ferredoxin + 2 H+ + ATP + H2O <=> Ethylene + Oxidized ferredoxin + ADP + Orthophosphate (R05496, EC 1.18.6.1). Catalysed by nitrogenase molybdenum-iron protein alpha chain: NIES50_00180, NIES50_37420; nitrogenase iron protein NifH: NIES50_00170, nifH2 (NIES50_34990), NIES50_37410, NIES50_47160, NIES50_47260; nitrogenase molybdenum-iron protein beta chain: NIES50_00190, NIES50_37430.
